Organism: Brassica oleracea
Source: MapMan bin assignment (PLAZA 5.0)

Genes assigned to this bin (14):
BolC1t02390H, BolC1t05493H, BolC2t07662H, BolC2t07988H, BolC3t14034H, BolC3t14184H, BolC3t16671H, BolC3t18025H, BolC7t41105H, BolC8t48730H, BolC9t54610H, BolC9t54697H, BolC9t57185H, BolC9t57588H

MapMan bin: Protein homeostasis > ubiquitin-proteasome system > ubiquitin-fold protein conjugation > MUB conjugation > conjugation E2 protein
Identifier: 19.2.2.5.2
Parent bin: Protein homeostasis > ubiquitin-proteasome system > ubiquitin-fold protein conjugation > MUB conjugation
